Organism: Spizaetus tyrannus. Proteins placed by automatic annotation (unreviewed entries).

Sub-pathway: GMP from XMP (L-Gln route)
Step 1 of 1: GMP synthase (glutamine-hydrolyzing) (EC 6.3.5.2). Genes: Gmps (SPITYR_R04680, A0A7L0BNK5)
  XMP + L-glutamine + ATP + H2O = GMP + L-glutamate + AMP + diphosphate + 2 H(+) [RHEA:11680]

Pathway: GMP biosynthesis (purine metabolism) in Spizaetus tyrannus.
